Organism: Magnolia biondii
Source: MapMan bin assignment (PLAZA 5.0)

Nicotinate transporter (2):
MBI13_g46509_MAGBIO, MBI13_g33581_MAGBIO

Organic cation transporter (11):
MBI18_g33400_MAGBIO, MBI18_g41882_MAGBIO, MBI13_g46509_MAGBIO, MBI18_g27536_MAGBIO, MBI03_g44020_MAGBIO, MBI18_g27543_MAGBIO, MBI18_g30532_MAGBIO, MBI03_g24039_MAGBIO, MBI18_g19686_MAGBIO, MBI02_g26226_MAGBIO, MBI18_g41881_MAGBIO

MapMan bin: Solute transport > carrier-mediated transport > MFS superfamily > OCT family
Identifier: 24.2.2.3
Parent bin: Solute transport > carrier-mediated transport > MFS superfamily
Child terms with annotated genes: Solute transport > carrier-mediated transport > MFS superfamily > OCT family > nicotinate transporter (NiaP) (2); Solute transport > carrier-mediated transport > MFS superfamily > OCT family > organic cation transporter (OCT) (11)
